Ethylbenzene degradation (SMP0514068)

Organism: Alistipes finegoldii DSM 17242
Category: Metabolite Pathway / Metabolic
Propagated by homology from SMP0246345

Compounds and other labels in the diagram:
Acetophenone; Acetyl-CoA; Adenosine diphosphate; Adenosine triphosphate; Benzoyl-CoA; Benzoyl acetyl-CoA; Coenzyme A; Diphosphoric acid; Ethylbenzene; Hydrogen carbonate; Hydrogen Ion; NAD; NADH; Phosphate; Water

Summary:
Ethylbenzene degradation involves a sequence of enzymatic activities that allow bacteria to use ethylbenzene as both a carbon and energy source. Due to its hydrophobic nature, ethylbenzene can enter bacterial cells via passive diffusion across the cell membrane. Once inside, the enzyme ethylbenzene dehydrogenase activates ethylbenzene, converting it to (S)-1-phenylethanol, which is then transformed to acetophenone by (S)-1-phenylethanol dehydrogenase. Acetophenone is further converted to Benzoylacetyl-CoA, which enters the benzoate degradation route, where energy is generated and different compounds, including folate, are synthesised.